Quorum sensing - Andreesenella acetica
KEGG pathway cace02024
Organism: Andreesenella acetica (Prokaryotes > Bacteria > Clostridia > Andreesenella)
The steps and any description are KEGG's general ones. This genome's genes are matched to them by orthology.
Class: Cellular Processes > Cellular community - prokaryotes

[Interactions and regulation (reference wiring, genes placed by orthology)]
* CACET_c05780 [agrC]/CACET_c05790 [agrC] activates CACET_c05770 [agrA] by phosphorylation.
* CACET_c05770 [agrA] induces expression of CACET_c05770 [agrA], CACET_c05780 [agrC]/CACET_c05790 [agrC] and argB1/CACET_c08190 [agrB]/CACET_c23880 [agrB].
* Oxygen activates CACET_c13240 [ciaH].
* CACET_c05770 [agrA] induces expression of CACET_c08220 [blpA]/CACET_c08320 [blpA] and CACET_c08230 [blpB].
* luxS is linked to R-THMF (relation type not given).
* argB1/CACET_c08190 [agrB]/CACET_c23880 [agrB] is linked to CACET_c05780 [agrC]/CACET_c05790 [agrC] via GBAP.
* CACET_c26640 [nisK] activates CACET_c26650 [nisR] by phosphorylation.
* CACET_c26650 [nisR] induces expression of CACET_c26640 [nisK], CACET_c26650 [nisR], CACET_c26680 [nisF], CACET_c26670 [nisE] and CACET_c26660 [nisG].

[Genes]
* luxS (CACET_c16230): S-ribosylhomocysteine lyase LuxS [K07173; EC 4.4.1.21]
* hfq (CACET_c19360): protein Hfq [K03666]
* trpE (CACET_c04340): anthranilate synthase component 1 [K01657; EC 4.1.3.27]
* trpGD (CACET_c04350): anthranilate synthase component II [K01658; EC 4.1.3.27]
* CACET_c02920: amino acid/amide ABC transporter substrate-binding protein, HAAT family [K01999]
* CACET_c32310: amino acid/amide ABC transporter substrate-binding protein, HAAT family [K01999]
* braC (CACET_c33030): leucine-, isoleucine-, valine-, threonine-, and alanine-binding protein BraC [K01999]
* CACET_c02930: amino acid/amide ABC transporter membrane protein 1, HAAT family [K01997]
* CACET_c32300: amino acid/amide ABC transporter membrane protein 1, HAAT family [K01997]
* braD (CACET_c33020): high-affinity branched-chain amino acid transport system permease protein BraD [K01997]
* CACET_c02940: amino acid/amide ABC transporter membrane protein 2, HAAT family [K01998]
* CACET_c32290: amino acid/amide ABC transporter membrane protein 2, HAAT family [K01998]
* livM (CACET_c33010): high-affinity branched-chain amino acid transport system permease protein LivM [K01998]
* CACET_c02950: amino acid/amide ABC transporter ATP-binding protein 1, HAAT family [K01995]
* CACET_c32280: amino acid/amide ABC transporter ATP-binding protein 1, HAAT family [K01995]
* livG (CACET_c33000): high-affinity branched-chain amino acid transport ATP-binding protein LivG [K01995]
* CACET_c02960: amino acid/amide ABC transporter ATP-binding protein 2, HAAT family [K01996]
* CACET_c32270: amino acid/amide ABC transporter ATP-binding protein 2, HAAT family [K01996]
* livF (CACET_c32990): high-affinity branched-chain amino acid transport ATP-binding protein LivF [K01996]
* CACET_c05960: transcriptional regulator, Crp/Fnr family [K10914]
* CACET_c12850: transcriptional regulator Crp/Fnr family [K10914]
* celH (CACET_c06660): endoglucanase H [K01218; EC 3.2.1.78]
* ribD (CACET_c35210): 5-amino-6-(5-phosphoribosylamino)uracil reductase / diaminohydroxyphosphoribosylaminopyrimidine deaminase RibD [K11752; EC 3.5.4.26, 1.1.1.193]
* argB1 (CACET_c05810): acetylglutamate kinase ArgB [K07813]
* CACET_c08190: accessory gene regulator B [K07813]
* CACET_c23880: accessory gene regulator B [K07813]
* CACET_c05780: hypothetical protein [K07706; EC 2.7.13.3]
* CACET_c05790: hypothetical protein [K07706; EC 2.7.13.3]
* CACET_c05770: two component transcriptional regulator LytTR family [K07707]
* CACET_c13240: signal transduction histidine kinase [K14982; EC 2.7.13.3]
* CACET_c08220: ABC-type bacteriocin transporter [K20344]
* CACET_c08320: ABC-type bacteriocin/lantibiotic exporter [K20344]
* CACET_c08230: multidrug resistance efflux pump [K20345]
* gsiB (CACET_c07920): gluthatione ABC transport system substrate binding protein GsiB [K02035]
* CACET_c13610: ABC-type dipeptide transport system, periplasmic component [K02035]
* CACET_c14620: ABC-type dipeptide transport system, periplasmic component [K02035]
* dppA (CACET_c24240): periplasmic dipeptide transport protein DppA [K02035]
* nikA2 (CACET_c24250): nickel-binding periplasmic protein NikA [K02035]
* CACET_c24440: ABC-type dipeptide transport system, periplasmic component [K02035]
* CACET_c28810: ABC-type dipeptide transport system, periplasmic component [K02035]
* CACET_c28900: ABC-type dipeptide transport system, periplasmic component [K02035]
* CACET_c28960: ABC-type dipeptide transport system, periplasmic component [K02035]
* CACET_c31110: ABC-type dipeptide transport system, periplasmic component [K02035]
* gsiC1 (CACET_c07930): gluthatione ABC transport system permease protein GsiC [K02033]
* CACET_c13620: ABC-type dipeptide/oligopeptide/nickel transport system, permease component [K02033]
* gsiC2 (CACET_c24290): gluthatione ABC transport system permease protein GsiC [K02033]
* CACET_c24430: ABC-type dipeptide/oligopeptide/nickel transport system, permease component [K02033]
* CACET_c28770: ABC-type dipeptide/oligopeptide/nickel transport system, permease component [K02033]
* CACET_c28850: ABC-type dipeptide/oligopeptide/nickel transport system, permease component [K02033]
* CACET_c28890: ABC-type dipeptide/oligopeptide/nickel transport system, permease component [K02033]
* CACET_c28980: ABC-type dipeptide/oligopeptide/nickel transport system, permease component [K02033]
* CACET_c31100: ABC-type dipeptide/oligopeptide/nickel transport system, permease component [K02033]
* gsiD (CACET_c07940): gluthatione ABC transport system permease protein GsiD [K02034]
* CACET_c13630: ABC-type dipeptide/oligopeptide/nickel transport system, permease component [K02034]
* dppC (CACET_c24280): dipeptide transport system permease protein DppC [K02034]
* CACET_c24420: ABC-type dipeptide/oligopeptide/nickel transport system, permease component [K02034]
* CACET_c28760: ABC-type dipeptide/oligopeptide/nickel transport system, permease component [K02034]
* CACET_c28840: ABC-type dipeptide/oligopeptide/nickel transport system, permease component [K02034]
* CACET_c28880: ABC-type dipeptide/oligopeptide/nickel transport system, permease component [K02034]
* CACET_c28970: ABC-type dipeptide/oligopeptide/nickel transport system, permease component [K02034]
* CACET_c31090: ABC-type dipeptide/oligopeptide/nickel transport system, permease component [K02034]
* gsiA (CACET_c07950): gluthatione ABC transport system ATP-binding protein GsiA [K02031]
* CACET_c13640: oligopeptide/dipeptide ABC transporter, ATP-binding protein [K02031]
* oppD (CACET_c24270): oligopeptide transport ATP-binding protein OppD [K02031]
* CACET_c24410: oligopeptide/dipeptide ABC transporter, ATP-binding protein [K02031]
* CACET_c28830: oligopeptide/dipeptide ABC transporter, ATP-binding protein [K02031]
* CACET_c28870: ABC-type dipeptide/oligopeptide/nickel transport system, ATpase component [K02031]
* CACET_c28950: ABC-type dipeptide/oligopeptide/nickel transport system, ATpase component [K02031]
* CACET_c31080: ABC-type dipeptide/oligopeptide/nickel transport system, ATpase component [K02031]
* CACET_c13650: ABC-type dipeptide/oligopeptide/nickel transport system, ATpase component [K02032]
* appF (CACET_c24260): oligopeptide transport ATP-binding protein AppF [K02032]
* CACET_c28860: ATpase component of various ABC-type transport systems [K02032]
* CACET_c26480: protein translocase subunit [K03217]
* CACET_c39460: membrane protein insertase YidC/Oxa1 family [K03217]
* secE (CACET_c36370): protein translocase subunit SecE [K03073]
* CACET_c12400: putative preprotein translocase SecG subunit [K03075]
* secY (CACET_c36030): preprotein translocase subunit SecY [K03076]
* CACET_c17270: preprotein translocase, YajC subunit [K03210]
* secA (CACET_c03090): protein translocase subunit SecA [K03070; EC 7.4.2.8]
* ftsY (CACET_c20570): signal recognition particle-docking protein FtsY [K03110]
* ffh (CACET_c20550): signal recognition particle protein Ffh [K03106; EC 3.6.5.4]
* spo0A (CACET_c18630): stage 0 sporulation protein A [K07699]
* CACET_c26640: antibiotic transporter sensor histidine kinase [K20487; EC 2.7.13.3]
* CACET_c26650: antibiotic transporter response regulator [K20488]
* CACET_c26680: antibiotic ABC transporter ATP-binding protein [K20490]
* CACET_c26670: antibiotic ABC transporter permease protein [K20491]
* CACET_c26660: antibiotic ABC transporter permease protein [K20492]
